Organism: Xylanibacter ruminicola 23. Proteins placed by automatic annotation (unreviewed entries).

Member: glucuronate isomerase (EC 5.3.1.12). Genes: uxaC (PRU_1363, D5ESS2)
  D-glucuronate = D-fructuronate [RHEA:13049]
  aldehydo-D-galacturonate = keto-D-tagaturonate [RHEA:27702]
Member: mannonate dehydratase (EC 4.2.1.8). Genes: uxuA (PRU_0736, D5EZ04)
  D-mannonate = 2-dehydro-3-deoxy-D-gluconate + H2O [RHEA:20097]

Pathway: pentose and glucuronate interconversion (carbohydrate metabolism) in Xylanibacter ruminicola 23.
